Phosphate and sulfur in Wenxinia saemankumensis DSM 100565
Subsystem of EMBL GEMs Wenxinia saemankumensis DSM 100565, a genome-scale metabolic model of Wenxinia saemankumensis DSM 100565. It holds 3 reactions and 1 gene.
The model file names no subsystems; reactions are grouped by the subsystem or pathway that their identifiers have in BiGG, VMH, KEGG or MetaCyc, so a group may be only a fragment of its pathway.

1. FmnRD dependent monooxygenase  methanesulfonate (FDMO_1)
   Methanesulfonate + O2 + Flavin mononucleotide reduced => Formaldehyde + FMN + H+ + H2O + Sulfite  (cytosol)
   Genes: WP_073325906.1

2. FMN dependent monooxygenase  hexanesulfonate (FDMO3_1)
   O2 + Flavin mononucleotide reduced + Hexanesulfonate => FMN + H+ + H2O + Sulfite + Hexanal  (cytosol)
   Genes: WP_073325906.1

3. FMN dependent monooxygenase  taurine (FDMO4_1)
   O2 + Taurine + Flavin mononucleotide reduced => FMN + H+ + H2O + Sulfite + Aminoacetaldehyde  (cytosol)
   Genes: WP_073325906.1